EMBL GEMs Streptomyces pathocidini NRRL B 24287: Oxidative Phosphorylation
Organism: Streptomyces pathocidini NRRL B 24287
9 reactions and 17 genes.
The model file names no subsystems; reactions are grouped by the subsystem or pathway that their identifiers have in BiGG, VMH, KEGG or MetaCyc, so a group may be only a fragment of its pathway.

reaction | equation | compartment | EC | gene rule | PMID
Calcium transport via ABC system | ATP [cytosol] + H2O [cytosol] + Calcium [extracellular space] => ADP [cytosol] + Calcium [cytosol] + H+ [cytosol] + Phosphate [cytosol] | several | 3.6.3.8 | - | -
L-Lactate dehydrogenase (ubiquinone) | L-Lactate + Ubiquinone-8 => Pyruvate + Ubiquinol-8 | cytosol | 1.1.2.3 | WP_055471791.1 and WP_055473616.1 and WP_055473617.1 | -
Pyruvate oxidase | H2O + Pyruvate + Ubiquinone-8 => Acetate + CO2 + Ubiquinol-8 | cytosol | - | WP_055472407.1 | -
L-Lactate dehydrogenase (menaquinone) | L-Lactate + Menaquinone 8 => Menaquinol 8 + Pyruvate | cytosol | 1.1.2.3 | WP_055471791.1 and WP_055473616.1 and WP_055473617.1 | -
Nitrite Reductase (NADH) | 5 H+ + 3 NADH + Nitrite => 2 H2O + 3 NAD+ + Ammonium | cytosol | 1.7.1.4 | WP_055470767.1 and WP_055470768.1 and WP_055472164.1 | -
QRr | H+ + NADPH + Ubiquinone => NADP+ + Ubiquinol | cytosol | - | WP_055472873.1 | -
Thioredoxin reductase (NADPH) | H+ + NADPH + Oxidized thioredoxin => NADP+ + Reduced thioredoxin | cytosol | 1.8.1.9 | WP_055471958.1 or WP_055473802.1 | -
CYO1a | 2 H+ [cytosol] + 2 Ferricytochrome c [cytosol] + Ubiquinol [cytosol] => 2 H+ [extracellular space] + 2 Ferrocytochrome c C42H53FeN8O6S2 [cytosol] + Ubiquinone [cytosol] | several | - | WP_055470241.1 and WP_055470242.1 and WP_055470243.1 | -
CYO1b | 0.5 O2 + 2 Ferrocytochrome c C42H53FeN8O6S2 => H2O + 2 Ferricytochrome c | cytosol | - | WP_055470244.1 and WP_055471297.1 and WP_055473619.1 and WP_079101598.1 | -

Genes: WP_055470241.1, WP_055470242.1, WP_055470243.1, WP_055470244.1, WP_055471297.1, WP_055473619.1, WP_079101598.1, WP_055471791.1, WP_055473616.1, WP_055473617.1, WP_055470767.1, WP_055470768.1, WP_055472164.1, WP_055472407.1, WP_055472873.1, WP_055471958.1, WP_055473802.1